FABP5P3
Organism: Homo sapiens
Evidence: text mining, prediction, high-throughput screens or automatic expansion of pathway diagrams; not curated as such by hand
Identifier: A8MUU1
Protein name: Putative fatty acid-binding protein 5-like protein 3

Text-mined or predicted regulation:
Transcription factors without a cited paper, each regulates transcription of FABP5P3: E2F4, FOXP1 [PAZAR, DoRothEA confidence D]; JUND, SP1 [ENCODE-proximal]

Intercellular roles and location: intracellular